Organism: Punica granatum
Source: MapMan bin assignment (PLAZA 5.0)

A1 (19):
PGR004G1059, PGR004G2714, PGR031G0992, PGR031G3175, PGR042G0048, PGR042G0389, PGR042G0403, PGR042G0916, PGR042G1602, PGR042G2840, PGR042G3616, PGR042G3775, PGR044G1222, PGR044G1631, PGR083G2728, PGR102G3227, PGR119G2539, PGR142G2574, PGR142G3369

A2 (14):
PGR083G2347 PGR042G0159 PGR044G1678 PGR142G2469 PGR044G1128 PGR083G1600 PGR044G2676 PGR083G2039 PGR083G1892 PGR083G1565 PGR119G1337 PGR142G1771 PGR031G0464 PGR083G1706

C (5):
PGR042G0945, PGR083G2119, PGR083G2592, PGR102G0987, PGR119G1474

D (8):
PGR004G1545, PGR031G1794, PGR042G0903, PGR042G3320, PGR083G0631, PGR102G1708, PGR102G2414, PGR119G1612

MapMan bin: Lipid metabolism > lipid degradation > phospholipase activities
Identifier: 5.7.2
Parent bin: Lipid metabolism > lipid degradation
Child terms with annotated genes: Lipid metabolism > lipid degradation > phospholipase activities > phospholipase A1 activities (19); Lipid metabolism > lipid degradation > phospholipase activities > phospholipase A2 activities (14); Lipid metabolism > lipid degradation > phospholipase activities > phospholipase C activities (5); Lipid metabolism > lipid degradation > phospholipase activities > phospholipase D activities (8)
